One subsystem of ecModel (Yeast-Species-GEMs, ec_Komagataella_pastoris_GEM), a genome-scale metabolic model of Komagataella pastoris (genes given as their S. cerevisiae orthologs): 16 reactions and 3 genes.

1. phosphatidylinositol 3-kinase (1-16:0, 2-16:1), vacuolar membrane (No1)
   1-phosphatidyl-1D-myo-inositol (1-16:0, 2-16:1) [vacuolar membrane] + ATP [vacuolar membrane] + 1.7361 prot_P22219 [cytoplasm] + 1.7361 prot_P22543 [cytoplasm] -> H+ [vacuolar membrane] + ADP [vacuolar membrane] + 1-phosphatidyl-1D-myo-inositol 3-phosphate (1-16:0, 2-16:1) [vacuolar membrane]
   Genes: VPS15 and VPS34

2. PI 3-P 5-kinase (1-16:0, 2-16:1), vacuolar membrane (No1)
   ATP [vacuolar membrane] + 1-phosphatidyl-1D-myo-inositol 3-phosphate (1-16:0, 2-16:1) [vacuolar membrane] + 1.8618e-07 prot_P34756 [cytoplasm] -> H+ [vacuolar membrane] + ADP [vacuolar membrane] + 1-phosphatidyl-1D-myo-inositol 3,5-bisphosphate (1-16:0, 2-16:1) [vacuolar membrane]
   Genes: FAB1

3. phosphatidylinositol 3-kinase (1-16:1, 2-16:1), vacuolar membrane (No1)
   ATP [vacuolar membrane] + 1-phosphatidyl-1D-myo-inositol (1-16:1, 2-16:1) [vacuolar membrane] + 1.7361 prot_P22219 [cytoplasm] + 1.7361 prot_P22543 [cytoplasm] -> H+ [vacuolar membrane] + ADP [vacuolar membrane] + 1-phosphatidyl-1D-myo-inositol 3-phosphate (1-16:1, 2-16:1) [vacuolar membrane]
   Genes: VPS15 and VPS34

4. PI 3-P 5-kinase (1-16:1, 2-16:1), vacuolar membrane (No1)
   ATP [vacuolar membrane] + 1-phosphatidyl-1D-myo-inositol 3-phosphate (1-16:1, 2-16:1) [vacuolar membrane] + 1.8618e-07 prot_P34756 [cytoplasm] -> H+ [vacuolar membrane] + ADP [vacuolar membrane] + 1-phosphatidyl-1D-myo-inositol 3,5-bisphosphate (1-16:1, 2-16:1) [vacuolar membrane]
   Genes: FAB1

5. phosphatidylinositol 3-kinase (1-18:0, 2-16:1), vacuolar membrane (No1)
   ATP [vacuolar membrane] + 1-phosphatidyl-1D-myo-inositol (1-18:0, 2-16:1) [vacuolar membrane] + 1.7361 prot_P22219 [cytoplasm] + 1.7361 prot_P22543 [cytoplasm] -> H+ [vacuolar membrane] + ADP [vacuolar membrane] + 1-phosphatidyl-1D-myo-inositol 3-phosphate (1-18:0, 2-16:1) [vacuolar membrane]
   Genes: VPS15 and VPS34

6. PI 3-P 5-kinase (1-18:0, 2-16:1), vacuolar membrane (No1)
   ATP [vacuolar membrane] + 1-phosphatidyl-1D-myo-inositol 3-phosphate (1-18:0, 2-16:1) [vacuolar membrane] + 1.8618e-07 prot_P34756 [cytoplasm] -> H+ [vacuolar membrane] + ADP [vacuolar membrane] + 1-phosphatidyl-1D-myo-inositol 3,5-bisphosphate (1-18:0, 2-16:1) [vacuolar membrane]
   Genes: FAB1

7. phosphatidylinositol 3-kinase (1-18:1, 2-16:1), vacuolar membrane (No1)
   ATP [vacuolar membrane] + 1-phosphatidyl-1D-myo-inositol (1-18:1, 2-16:1) [vacuolar membrane] + 1.7361 prot_P22219 [cytoplasm] + 1.7361 prot_P22543 [cytoplasm] -> H+ [vacuolar membrane] + ADP [vacuolar membrane] + 1-phosphatidyl-1D-myo-inositol 3-phosphate (1-18:1, 2-16:1) [vacuolar membrane]
   Genes: VPS15 and VPS34

8. PI 3-P 5-kinase (1-18:1, 2-16:1), vacuolar membrane (No1)
   ATP [vacuolar membrane] + 1-phosphatidyl-1D-myo-inositol 3-phosphate (1-18:1, 2-16:1) [vacuolar membrane] + 1.8618e-07 prot_P34756 [cytoplasm] -> H+ [vacuolar membrane] + ADP [vacuolar membrane] + 1-phosphatidyl-1D-myo-inositol 3,5-bisphosphate (1-18:1, 2-16:1) [vacuolar membrane]
   Genes: FAB1

9. phosphatidylinositol 3-kinase (1-16:0, 2-18:1), vacuolar membrane (No1)
   ATP [vacuolar membrane] + 1-phosphatidyl-1D-myo-inositol (1-16:0, 2-18:1) [vacuolar membrane] + 1.7361 prot_P22219 [cytoplasm] + 1.7361 prot_P22543 [cytoplasm] -> H+ [vacuolar membrane] + ADP [vacuolar membrane] + 1-phosphatidyl-1D-myo-inositol 3-phosphate (1-16:0, 2-18:1) [vacuolar membrane]
   Genes: VPS15 and VPS34

10. PI 3-P 5-kinase (1-16:0, 2-18:1), vacuolar membrane (No1)
   ATP [vacuolar membrane] + 1-phosphatidyl-1D-myo-inositol 3-phosphate (1-16:0, 2-18:1) [vacuolar membrane] + 1.8618e-07 prot_P34756 [cytoplasm] -> H+ [vacuolar membrane] + ADP [vacuolar membrane] + 1-phosphatidyl-1D-myo-inositol 3,5-bisphosphate (1-16:0, 2-18:1) [vacuolar membrane]
   Genes: FAB1

11. phosphatidylinositol 3-kinase (1-16:1, 2-18:1), vacuolar membrane (No1)
   ATP [vacuolar membrane] + 1-phosphatidyl-1D-myo-inositol (1-16:1, 2-18:1) [vacuolar membrane] + 1.7361 prot_P22219 [cytoplasm] + 1.7361 prot_P22543 [cytoplasm] -> H+ [vacuolar membrane] + ADP [vacuolar membrane] + 1-phosphatidyl-1D-myo-inositol 3-phosphate (1-16:1, 2-18:1) [vacuolar membrane]
   Genes: VPS15 and VPS34

12. PI 3-P 5-kinase (1-16:1, 2-18:1), vacuolar membrane (No1)
   ATP [vacuolar membrane] + 1-phosphatidyl-1D-myo-inositol 3-phosphate (1-16:1, 2-18:1) [vacuolar membrane] + 1.8618e-07 prot_P34756 [cytoplasm] -> H+ [vacuolar membrane] + ADP [vacuolar membrane] + 1-phosphatidyl-1D-myo-inositol 3,5-bisphosphate (1-16:1, 2-18:1) [vacuolar membrane]
   Genes: FAB1

13. phosphatidylinositol 3-kinase (1-18:0, 2-18:1), vacuolar membrane (No1)
   ATP [vacuolar membrane] + 1-phosphatidyl-1D-myo-inositol (1-18:0, 2-18:1) [vacuolar membrane] + 1.7361 prot_P22219 [cytoplasm] + 1.7361 prot_P22543 [cytoplasm] -> H+ [vacuolar membrane] + ADP [vacuolar membrane] + 1-phosphatidyl-1D-myo-inositol 3-phosphate (1-18:0, 2-18:1) [vacuolar membrane]
   Genes: VPS15 and VPS34

14. PI 3-P 5-kinase (1-18:0, 2-18:1), vacuolar membrane (No1)
   ATP [vacuolar membrane] + 1-phosphatidyl-1D-myo-inositol 3-phosphate (1-18:0, 2-18:1) [vacuolar membrane] + 1.8618e-07 prot_P34756 [cytoplasm] -> H+ [vacuolar membrane] + ADP [vacuolar membrane] + 1-phosphatidyl-1D-myo-inositol 3,5-bisphosphate (1-18:0, 2-18:1) [vacuolar membrane]
   Genes: FAB1

15. phosphatidylinositol 3-kinase (1-18:1, 2-18:1), vacuolar membrane (No1)
   ATP [vacuolar membrane] + 1-phosphatidyl-1D-myo-inositol (1-18:1, 2-18:1) [vacuolar membrane] + 1.7361 prot_P22219 [cytoplasm] + 1.7361 prot_P22543 [cytoplasm] -> H+ [vacuolar membrane] + ADP [vacuolar membrane] + 1-phosphatidyl-1D-myo-inositol 3-phosphate (1-18:1, 2-18:1) [vacuolar membrane]
   Genes: VPS15 and VPS34

16. PI 3-P 5-kinase (1-18:1, 2-18:1), vacuolar membrane (No1)
   ATP [vacuolar membrane] + 1-phosphatidyl-1D-myo-inositol 3-phosphate (1-18:1, 2-18:1) [vacuolar membrane] + 1.8618e-07 prot_P34756 [cytoplasm] -> H+ [vacuolar membrane] + ADP [vacuolar membrane] + 1-phosphatidyl-1D-myo-inositol 3,5-bisphosphate (1-18:1, 2-18:1) [vacuolar membrane]
   Genes: FAB1

Subsystem: Phagosome